# Photosynthesis > photophosphorylation > linear electron flow > ferredoxin-NADP reductase (FNR) activity > FNR-regulatory protein (LIR1)

Organism: Schrenkiella parvula
Source: MapMan bin assignment (PLAZA 5.0)

Genes assigned to this bin (1):
- Sp2g15860

Identifier: 1.1.5.2.3
Parent bin: Photosynthesis > photophosphorylation > linear electron flow > ferredoxin-NADP reductase (FNR) activity
